Phenylalanine metabolism in Vibrio splendidus
Subsystem of Vibrio_splendidus_S51_bc46__testmultiplegenomes_RAST_fbamodel_SEED_model (TheMEMOLab/SalmonMicrobialGenomeAtlas_SMGA), a genome-scale metabolic model of Vibrio splendidus. It holds 8 reactions and 15 genes.
The model file names no subsystems; reactions are grouped by the subsystem or pathway that their identifiers have in BiGG, VMH, KEGG or MetaCyc, so a group may be only a fragment of its pathway.

- NAD + CoA + Acetaldehyde ⇌ NADH + Acetyl-CoA + H+ in the cytosol_0. acetaldehyde:NAD+ oxidoreductase (CoA-acetylating) (EC 1.2.1.10), encoded by (Vibrio_splendidus_S51_bc46__testmultiplegenomes.RAST.CDS.3717 or Vibrio_splendidus_S51_bc46__testmultiplegenomes.RAST.CDS.2221 or Vibrio_splendidus_S51_bc46__testmultiplegenomes.RAST.CDS.4119) or Vibrio_splendidus_S51_bc46__testmultiplegenomes.RAST.CDS.2221.
- O2 + L-Phenylalanine + Tetrahydrobiopterin → H2O + L-Tyrosine + Dihydrobiopterin in the cytosol_0. L Phenylalanine tetrahydrobiopterin oxygen oxidoreductase 4 hydroxylating (EC 1.14.16.1), encoded by Vibrio_splendidus_S51_bc46__testmultiplegenomes.RAST.CDS.4238.
- H2O + 2-Hydroxy-6-oxonona-2,4-diene-1,9-dioate → Succinate + H+ + Oxopent-4-enoate in the cytosol_0. 2 Hydroxy 6 oxonona 2 4 diene 1 9 dioate succinylhydrolase (EC 3.7.1.-, 3.7.1.14), encoded by Vibrio_splendidus_S51_bc46__testmultiplegenomes.RAST.CDS.3649.
- H2O + Oxopent-4-enoate → 4-Hydroxy-2-oxovalerate in the cytosol_0. 2-oxopent-4-enoate hydratase (EC 4.2.1.80), encoded by Vibrio_splendidus_S51_bc46__testmultiplegenomes.RAST.CDS.4590 or Vibrio_splendidus_S51_bc46__testmultiplegenomes.RAST.CDS.3804.
- H2O + 2-Hydroxy-6-ketononatrienedioate → H+ + Fumarate + Oxopent-4-enoate in the cytosol_0. 2-hydroxy-6-ketononotrienedioate hydrolase (EC 3.7.1.-, 3.7.1.14), encoded by Vibrio_splendidus_S51_bc46__testmultiplegenomes.RAST.CDS.3649.
- NAD + 4 H+ + (3S)-3-Hydroxyadipyl-CoA ⇌ NADH + 3-Oxoadipyl-CoA in the cytosol_0. (S)-3-hydroxyacyl-CoA:NAD+ oxidoreductase (EC 1.1.1.157, 1.1.1.35), encoded by Vibrio_splendidus_S51_bc46__testmultiplegenomes.RAST.CDS.18 or Vibrio_splendidus_S51_bc46__testmultiplegenomes.RAST.CDS.857.
- 2-Oxoglutarate + L-Phenylalanine ⇌ L-Glutamate + Phenylpyruvate in the cytosol_0. L-Phenylalanine:2-oxoglutarate aminotransferase (EC 2.6.1.1, 2.6.1.5, 2.6.1.57), encoded by (Vibrio_splendidus_S51_bc46__testmultiplegenomes.RAST.CDS.1094 or Vibrio_splendidus_S51_bc46__testmultiplegenomes.RAST.CDS.2007) or (Vibrio_splendidus_S51_bc46__testmultiplegenomes.RAST.CDS.1234 or Vibrio_splendidus_S51_bc46__testmultiplegenomes.RAST.CDS.4274 or Vibrio_splendidus_S51_bc46__testmultiplegenomes.RAST.CDS.3392).
- O2 + Phenylpyruvate → CO2 + 2-Hydroxyphenylacetate in the cytosol_0. Phenylpyruvate:oxygen oxidoreductase (hydroxylating,decarboxylating) (EC 1.13.11.27), encoded by Vibrio_splendidus_S51_bc46__testmultiplegenomes.RAST.CDS.4232.

Genes: Vibrio_splendidus_S51_bc46__testmultiplegenomes.RAST.CDS.3717, Vibrio_splendidus_S51_bc46__testmultiplegenomes.RAST.CDS.2221, Vibrio_splendidus_S51_bc46__testmultiplegenomes.RAST.CDS.4119, Vibrio_splendidus_S51_bc46__testmultiplegenomes.RAST.CDS.4232, Vibrio_splendidus_S51_bc46__testmultiplegenomes.RAST.CDS.4238, Vibrio_splendidus_S51_bc46__testmultiplegenomes.RAST.CDS.3649, Vibrio_splendidus_S51_bc46__testmultiplegenomes.RAST.CDS.18, Vibrio_splendidus_S51_bc46__testmultiplegenomes.RAST.CDS.857, Vibrio_splendidus_S51_bc46__testmultiplegenomes.RAST.CDS.4590, Vibrio_splendidus_S51_bc46__testmultiplegenomes.RAST.CDS.3804, Vibrio_splendidus_S51_bc46__testmultiplegenomes.RAST.CDS.1094, Vibrio_splendidus_S51_bc46__testmultiplegenomes.RAST.CDS.2007, Vibrio_splendidus_S51_bc46__testmultiplegenomes.RAST.CDS.1234, Vibrio_splendidus_S51_bc46__testmultiplegenomes.RAST.CDS.4274, Vibrio_splendidus_S51_bc46__testmultiplegenomes.RAST.CDS.3392